A KEGG organism pathway
Organism: Aliiphycobium algicola (Prokaryotes > Bacteria > Alphaproteobacteria > Aliiphycobium)
Projected from a reference pathway through KEGG orthologs, so not all of it need apply to this organism.
Only part of this genome's gene assignments is listed here.

Reaction sequence 1 (genes listed for only part of it)
(1) IMP => Xanthosine 5'-phosphate. Reaction R01130.
(2) Xanthosine 5'-phosphate => GMP. ATP + Xanthosine 5'-phosphate + Ammonia <=> AMP + Diphosphate + GMP (R01230, EC 6.3.5.2). Catalysed by GMP synthase (glutamine-hydrolysing): guaA (U5922_006690). Alternatively: ATP + Xanthosine 5'-phosphate + L-Glutamine + H2O <=> AMP + Diphosphate + GMP + L-Glutamate (R01231, EC 6.3.5.2). Catalysed by GMP synthase (glutamine-hydrolysing): guaA.
(3) GMP <=> GDP. Reaction R00332.
(4) GDP <=> GTP. ATP + GDP <=> ADP + GTP (R00330, EC 2.7.4.6). Catalysed by nucleoside-diphosphate kinase: ndk (U5922_005010).

Reaction sequence 2 (genes listed for only part of it)
(1) IMP => N6-(1,2-Dicarboxyethyl)-AMP. Reaction R01135.
(2) N6-(1,2-Dicarboxyethyl)-AMP => AMP. N6-(1,2-Dicarboxyethyl)-AMP <=> Fumarate + AMP (R01083, EC 4.3.2.2). Catalysed by adenylosuccinate lyase: purB (U5922_008315).
(3) AMP <=> ADP. Reaction R00127 or R00333.
(4) ADP <=> ATP. ATP + NDP <=> ADP + Nucleoside triphosphate (R00331, EC 2.7.4.6). Catalysed by nucleoside-diphosphate kinase: ndk.

Further reactions
5-Phospho-alpha-D-ribose 1-diphosphate + L-Glutamine => 5-Phosphoribosylamine. 5-Phosphoribosylamine + Diphosphate + L-Glutamate <=> L-Glutamine + 5-Phospho-alpha-D-ribose 1-diphosphate + H2O (R01072, EC 2.4.2.14). Catalysed by amidophosphoribosyltransferase: purF (U5922_005340).
2-(Formamido)-N1-(5'-phosphoribosyl)acetamidine => Aminoimidazole ribotide. ATP + 2-(Formamido)-N1-(5'-phosphoribosyl)acetamidine <=> ADP + Orthophosphate + Aminoimidazole ribotide (R04208, EC 6.3.3.1). Catalysed by phosphoribosylformylglycinamidine cyclo-ligase: purM (U5922_007715).
1-(5'-Phosphoribosyl)-5-amino-4-(N-succinocarboxamide)-imidazole <=> 1-(5'-Phosphoribosyl)-5-amino-4-imidazolecarboxamide. 1-(5'-Phosphoribosyl)-5-amino-4-(N-succinocarboxamide)-imidazole <=> Fumarate + 1-(5'-Phosphoribosyl)-5-amino-4-imidazolecarboxamide (R04559, EC 4.3.2.2). Catalysed by adenylosuccinate lyase: purB.
1-(5'-Phosphoribosyl)-5-amino-4-imidazolecarboxamide => 1-(5'-Phosphoribosyl)-5-formamido-4-imidazolecarboxamide. 10-Formyltetrahydrofolate + 1-(5'-Phosphoribosyl)-5-amino-4-imidazolecarboxamide <=> Tetrahydrofolate + 1-(5'-Phosphoribosyl)-5-formamido-4-imidazolecarboxamide (R04560, EC 2.1.2.3). Catalysed by phosphoribosylaminoimidazolecarboxamide formyltransferase / IMP cyclohydrolase: purH (U5922_015735).
1-(5'-Phosphoribosyl)-5-formamido-4-imidazolecarboxamide <=> IMP. IMP + H2O <=> 1-(5'-Phosphoribosyl)-5-formamido-4-imidazolecarboxamide (R01127, EC 3.5.4.10). Catalysed by phosphoribosylaminoimidazolecarboxamide formyltransferase / IMP cyclohydrolase: purH.
Hypoxanthine => IMP. IMP + Diphosphate <=> Hypoxanthine + 5-Phospho-alpha-D-ribose 1-diphosphate (R01132, EC 2.4.2.8). Catalysed by hypoxanthine phosphoribosyltransferase: hpt (U5922_006635).
dADP <=> dATP. ATP + dADP <=> ADP + dATP (R01137, EC 2.7.4.6). Catalysed by nucleoside-diphosphate kinase: ndk.
Xanthine => Xanthosine 5'-phosphate. Xanthosine 5'-phosphate + Diphosphate <=> Xanthine + 5-Phospho-alpha-D-ribose 1-diphosphate (R02142, EC 2.4.2.22, 2.4.2.8). Catalysed by hypoxanthine phosphoribosyltransferase: hpt; xanthine phosphoribosyltransferase: gpt (U5922_006905).
ATP => AMP. ATP + H2O <=> AMP + Diphosphate (R00087, EC 3.6.1.9). Catalysed by nucleoside triphosphate diphosphatase: mazG (U5922_004875).
Guanine => GMP. GMP + Diphosphate <=> Guanine + 5-Phospho-alpha-D-ribose 1-diphosphate (R01229, EC 2.4.2.22, 2.4.2.8). Catalysed by hypoxanthine phosphoribosyltransferase: hpt; xanthine phosphoribosyltransferase: gpt.
dGDP <=> dGTP. ATP + dGDP <=> ADP + dGTP (R01857, EC 2.7.4.6). Catalysed by nucleoside-diphosphate kinase: ndk.
N6-Succino-2-amino-2'-deoxyadenylate => dZMP. N6-Succino-2-amino-2'-deoxyadenylate <=> dZMP + Fumarate (R12851, EC 4.3.2.2). Catalysed by adenylosuccinate lyase: purB.
dZDP => dZTP. dZDP + ATP <=> dZTP + ADP (R12853, EC 2.7.4.6). Catalysed by nucleoside-diphosphate kinase: ndk.
GTP => GMP. GTP + H2O <=> GMP + Diphosphate (R00426, EC 3.6.1.9). Catalysed by nucleoside triphosphate diphosphatase: mazG.
IDP <=> ITP. ATP + IDP <=> ADP + ITP (R00722, EC 2.7.4.6). Catalysed by nucleoside-diphosphate kinase: ndk.
ITP => IMP. ITP + H2O <=> IMP + Diphosphate (R00720, EC 3.6.1.66, 3.6.1.8). Catalysed by nucleoside triphosphate diphosphatase: mazG.
dIDP <=> dITP. ATP + dIDP <=> ADP + dITP (R03530, EC 2.7.4.6). Catalysed by nucleoside-diphosphate kinase: ndk.

This pathway is Purine metabolism - Aliiphycobium algicola.
KEGG pathway aalc00230
Class: Metabolism > Nucleotide metabolism
